A KEGG organism pathway
Organism: Lactobacillus kullabergensis (Prokaryotes > Bacteria > Bacilli > Lactobacillus)
Genes are placed on KEGG's reference pathway by orthology. The organism may not use every step.
Only part of this genome's gene assignments is listed here.

Genes:
- DKL58_03210: undecaprenyl-phosphate alpha-N-acetylglucosaminyl 1-phosphate transferase [K02851; EC 2.7.8.33, 2.7.8.35]

The pathway described above: Exopolysaccharide biosynthesis - Lactobacillus kullabergensis
KEGG pathway lkl00543
Class: Metabolism > Glycan biosynthesis and metabolism
